Pathway: Exopolysaccharide biosynthesis - Pseudomonas synxantha LBUM223
KEGG pathway pfb00543
Organism: Pseudomonas synxantha LBUM223 (Prokaryotes > Bacteria > other Gammaproteobacteria > Pseudomonas)
Genes are placed on KEGG's reference pathway by orthology. The organism may not use every step.
Class: Metabolism > Glycan biosynthesis and metabolism

[Genes]
  VO64_4070: Alginate biosynthesis protein Alg8 [K19290; EC 2.4.1.33]
  VO64_4069: Alginate biosynthesis protein Alg44 [K19291; EC 2.4.1.33]
  VO64_4063: putative poly(beta-D-mannuronate) O-acetylase [K19294]
  VO64_4062: alginate biosynthesis protein AlgJ [K19295]
  VO64_4061: alginate o-acetyltransferase AlgF [K19296]
  VO64_4065: Alginate biosynthesis protein AlgX [K19293]
  VO64_1332: Extracellular Matrix protein PslA [K20997]
  VO64_1334: O antigen biosynthesis rhamnosyltransferase rfbN [K25205]
  VO64_1337: Glycosyltransferase [K20999]
  VO64_1339: Glycosyl transferase, group 1 family protein [K21001]
  VO64_1340: Glycosyl transferase, group 1 family protein [K21002]
  VO64_3204: Biofilm PGA synthesis N-glycosyltransferase PgaC [K11936; EC 2.4.1.-]
  VO64_3205: Biofilm PGA synthesis auxiliary protein PgaD [K11937]
  VO64_1952: Serine acetyltransferase [K00640; EC 2.3.1.30]
  VO64_3301: Serine acetyltransferase [K00640; EC 2.3.1.30]
  VO64_4913: Serine acetyltransferase [K00640; EC 2.3.1.30]
  VO64_5753: Exopolysaccharide production protein ExoZ [K16568]
